MapMan bin: Phytohormone action > signalling peptides > NCRP (non-cysteine-rich-peptide) category > CEP-peptide activity
Species: Lotus japonicus
Database: MapMan bin assignment (MapMan store resource 543)
Identifier: 11.10.1.3
Parent bin: Phytohormone action > signalling peptides > NCRP (non-cysteine-rich-peptide) category
Child terms with annotated genes: Phytohormone action > signalling peptides > NCRP (non-cysteine-rich-peptide) category > CEP-peptide activity > CEP-precursor polypeptide (5); Phytohormone action > signalling peptides > NCRP (non-cysteine-rich-peptide) category > CEP-peptide activity > CEP-peptide receptor (CEPR) (1)

Phytohormone action > signalling peptides > NCRP (non-cysteine-rich-peptide) category > CEP-peptide activity > CEP-precursor polypeptide (5):
lotjagi2g1v0399700, lotjagi2g1v0399800_lc, lotjagi4g1v0106500, lotjagi4g1v0106600, lotjagi4g1v0241000

Phytohormone action > signalling peptides > NCRP (non-cysteine-rich-peptide) category > CEP-peptide activity > CEP-peptide receptor (CEPR) (1):
lotjagi1g1v0412800
